Organism: Setaria viridis. Proteins placed by automatic annotation (unreviewed entries).

Member: tRNA (guanine(46)-N(7))-methyltransferase (EC 2.1.1.33). Genes: SEVIR_4G104400v2 (A0A4U6UVE9)
  guanosine(46) in tRNA + S-adenosyl-L-methionine = N(7)-methylguanosine(46) in tRNA + S-adenosyl-L-homocysteine [RHEA:42708]
Other members. Genes: SEVIR_9G093300v2 (A0A4U6SS95)

Pathway: N(7)-methylguanine-tRNA biosynthesis (trna modification) in Setaria viridis.
